Organism: Pseudorhodobacter turbinis. Proteins placed by automatic annotation (unreviewed entries).

Sub-pathway: phenylpyruvate from prephenate
Step 1 of 1: prephenate dehydratase (EC 4.2.1.51). Genes: EOK75_11135 (A0A4P8EH23)
  prephenate + H(+) = 3-phenylpyruvate + CO2 + H2O [RHEA:21648]

Pathway: L-phenylalanine biosynthesis (amino-acid biosynthesis) in Pseudorhodobacter turbinis.
